Organism: Rattus norvegicus (translated from human by orthology)

Regulation collected from pathway and interaction resources:
Phosphorylation at Tyr123 by Fyn [HPRD, KEA, PhosphoSite, phosphoELM; PMID 12522270, 15659558, 16094384, 8578591, 96108162, 9677202]; Lck [PhosphoSite]
Phosphorylation at Tyr142 by Lck [HPRD, PhosphoSite, phosphoELM]

Target: Cd247
Identifier: Q4V7G0